Riboflavin biosynthesis in Chania multitudinisentens RB-25

Class: Cofactor biosynthesis. Proteins placed by automatic annotation (unreviewed entries).

Sub-pathway: 2-hydroxy-3-oxobutyl phosphate from D-ribulose 5-phosphate
Step 1 of 1: 3,4-dihydroxy-2-butanone-4-phosphate synthase (EC 4.1.99.12). Genes: ribB (Z042_08275, W0LBH0)
  D-ribulose 5-phosphate = (2S)-2-hydroxy-3-oxobutyl phosphate + formate + H(+) [RHEA:18457]

Sub-pathway: 5-amino-6-(D-ribitylamino)uracil from GTP
Step 1 of 4: GTP cyclohydrolase II (EC 3.5.4.25). Genes: ribA (Z042_00220, W0L7L6)
  GTP + 4 H2O = 2,5-diamino-6-hydroxy-4-(5-phosphoribosylamino)-pyrimidine + formate + 2 phosphate + 3 H(+) [RHEA:23704]
Step 2 of 4: diaminohydroxyphosphoribosylaminopyrimidine deaminase (EC 3.5.4.26); 5-amino-6-(5-phosphoribosylamino)uracil reductase (EC 1.1.1.193). Genes: ribD (Z042_18775, W0LHI8)
  2,5-diamino-6-hydroxy-4-(5-phosphoribosylamino)-pyrimidine + H2O + H(+) = 5-amino-6-(5-phospho-D-ribosylamino)uracil + NH4(+) [RHEA:21868]
  5-amino-6-(5-phospho-D-ribitylamino)uracil + NADP(+) = 5-amino-6-(5-phospho-D-ribosylamino)uracil + NADPH + H(+) [RHEA:17845]

Sub-pathway: riboflavin from 2-hydroxy-3-oxobutyl phosphate and 5-amino-6-(D-ribitylamino)uracil
Step 1 of 2: 6,7-dimethyl-8-ribityllumazine synthase (EC 2.5.1.78). Genes: ribH (Z042_18780, W0LCH1)
  (2S)-2-hydroxy-3-oxobutyl phosphate + 5-amino-6-(D-ribitylamino)uracil = 6,7-dimethyl-8-(1-D-ribityl)lumazine + phosphate + 2 H2O + H(+) [RHEA:26152]
Step 2 of 2: riboflavin synthase (EC 2.5.1.9). Genes: Z042_24285 (W0LJ80)
  2 6,7-dimethyl-8-(1-D-ribityl)lumazine + H(+) = 5-amino-6-(D-ribitylamino)uracil + riboflavin [RHEA:20772]
